# Pentose and glucuronate interconversions - Caloranaerobacter azorensis
KEGG pathway cazo00040
Organism: Caloranaerobacter azorensis (Prokaryotes > Bacteria > other Bacillota > Caloranaerobacter)
Projected from a reference pathway through KEGG orthologs, so not all of it need apply to this organism.
Class: Metabolism > Carbohydrate metabolism

## Reactions
D-Glucose 1-phosphate => UDP-glucose. UTP + D-Glucose 1-phosphate <=> Diphosphate + UDP-glucose (R00289, EC 2.7.7.9). Catalysed by UTP--glucose-1-phosphate uridylyltransferase: galU (G3A45_09915).
D-Ribulose 5-phosphate <=> D-Xylulose 5-phosphate (R01529, EC 5.1.3.1). Catalysed by ribulose-phosphate 3-epimerase: G3A45_02345.
